# DNA replication - Amphibacillus xylanus
KEGG pathway axl03030
Organism: Amphibacillus xylanus (Prokaryotes > Bacteria > Bacilli > Amphibacillus)
The steps and any description are KEGG's general ones. This genome's genes are matched to them by orthology.
Class: Genetic Information Processing > Replication and repair

A complex network of interacting proteins and enzymes is required for DNA replication. Generally, DNA replication follows a multistep enzymatic pathway. At the DNA replication fork, a DNA helicase (DnaB or MCM complex) precedes the DNA synthetic machinery and unwinds the duplex parental DNA in cooperation with the SSB or RPA. On the leading strand, replication occurs continuously in a 5 to 3 direction, whereas on the lagging strand, DNA replication occurs discontinuously by synthesis and joining of short Okazaki fragments. In prokaryotes, the leading strand replication apparatus consists of a DNA polymerase (pol III core), a sliding clamp (beta), and a clamp loader (gamma delta complex). The DNA primase (DnaG) is needed to form RNA primers. Normally, during replication of the lagging-strand DNA template, an RNA primer is removed either by an RNase H or by the 5 to 3 exonuclease activity of DNA pol I, and the DNA ligase joins the Okazaki fragments. In eukaryotes, three DNA polymerases (alpha, delta, and epsilon) have been identified. DNA primase forms a permanent complex with DNA polymerase alpha. PCNA and RFC function as a clamp and a clamp loader. FEN 1 and RNase H1 remove the RNA from the Okazaki fragments and DNA ligase I joins the DNA.

## Genes
- dnaE (AXY_09260): DNA polymerase III subunit alpha [K02337; EC 2.7.7.7]
- polC (AXY_14630): DNA polymerase III PolC-type [K03763; EC 2.7.7.7]
- dnaX (AXY_00190): DNA polymerase III subunit tau [K02343; EC 2.7.7.7]
- holB (AXY_00330): DNA polymerase III subunit delta' [K02341; EC 2.7.7.7]
- holA (AXY_10910): DNA polymerase III subunit delta [K02340; EC 2.7.7.7]
- dnaN (AXY_00020): DNA polymerase III subunit beta [K02338; EC 2.7.7.7]
- dnaC (AXY_23850): replicative DNA helicase [K02314; EC 5.6.2.3]
- dnaG (AXY_11210): DNA primase [K02316; EC 2.7.7.101]
- ssb (AXY_01940): single-stranded DNA-binding protein [K03111]
- ssb (AXY_23960): single-stranded DNA-binding protein [K03111]
- AXY_12790: putative ribonuclease [K03469; EC 3.1.26.4]
- rnhB (AXY_15170): ribonuclease HII [K03470; EC 3.1.26.4]
- rnhC (AXY_09660): ribonuclease HIII [K03471; EC 3.1.26.4]
- polA (AXY_09390): DNA polymerase I [K02335; EC 2.7.7.7]
- ligA (AXY_04480): DNA ligase [K01972; EC 6.5.1.2]
